MapMan bin: Protein biosynthesis > mRNA quality control > Exon Junction complex (EJC) > peripheral components > component ACINUS
Species: Vaccinium macrocarpon
Database: MapMan bin assignment (PLAZA 5.0)
Identifier: 17.3.1.2.4
Parent bin: Protein biosynthesis > mRNA quality control > Exon Junction complex (EJC) > peripheral components

Genes assigned to this bin (2):
- vmacro12932
- vmacro18619
